Chromatin organisation > post-translational histone modification > histone acetylation > HD1-type histone deacetylase family > class-I histone deacetylase activities > HHP1-HDA6 histone deacetylation complex > component HHP1
Spirodela polyrhiza, MapMan bin assignment (MapMan store resource 545)

Identifier: 12.3.2.3.1.3.1
Parent bin: Chromatin organisation > post-translational histone modification > histone acetylation > HD1-type histone deacetylase family > class-I histone deacetylase activities > HHP1-HDA6 histone deacetylation complex

Genes assigned to this bin (1):
- spipo23g0024400
